MapMan bin: Protein homeostasis > ubiquitin-proteasome system > ubiquitin-fold protein deconjugation > SUMO deconjugation > protease (FUG)
Species: Carica papaya
Database: MapMan bin assignment (PLAZA 5.0)
Identifier: 19.2.3.2.4
Parent bin: Protein homeostasis > ubiquitin-proteasome system > ubiquitin-fold protein deconjugation > SUMO deconjugation

Genes assigned to this bin (1):
- Cpa.g.sc4.71
